MapMan bin: Protein homeostasis > ubiquitin-proteasome system > membrane-associated protein degradation > CDC48-NPL4-UFD1 chaperone complex > component NPL4
Species: Tripterygium wilfordii
Database: MapMan bin assignment (PLAZA 5.0)
Identifier: 19.2.4.1.3
Parent bin: Protein homeostasis > ubiquitin-proteasome system > membrane-associated protein degradation > CDC48-NPL4-UFD1 chaperone complex

Genes assigned to this bin (2):
- TWI23G1267
- TWI14G1187
